FMN biosynthesis in Neptunomonas antarctica

Class: Cofactor biosynthesis. Proteins placed by automatic annotation (unreviewed entries).

Sub-pathway: FMN from riboflavin (ATP route)
Step 1 of 1: riboflavin kinase (EC 2.7.1.26); FAD synthase (EC 2.7.7.2). Genes: SAMN05421760_10641 (A0A1N7MGK2)
  riboflavin + ATP = FMN + ADP + H(+) [RHEA:14357]
  FMN + ATP + H(+) = FAD + diphosphate [RHEA:17237]
